2508708.3 (emmamglass/ProbioticsAndWomensHealth): Fatty acid biosynthesis
Organism: Lactobacillus mulieris
18 reactions and 4 genes.
The model file names no subsystems; reactions are grouped by the subsystem or pathway that their identifiers have in BiGG, VMH, KEGG or MetaCyc, so a group may be only a fragment of its pathway.
Gene identifiers with a prefix, such as smus:C7J88_05280, appear to be sequence matches in KEGG and can belong to other species.

reaction | equation | compartment | EC | gene rule | PMID
rxn31253_c: 2enoyl-acp reductase (c4:0) | Butyryl-ACP + NAD <-> But-2-enoyl-[acyl-carrier protein] + NADH + 2 H+ | cytosol | 1.3.1.9, 2.3.1.86 | smus:C7J88_05280 | -
rxn31275_c: C-acyltransferase(decarboxylating, oxoacyl- and enoyl-reducing) | Myristoyl-ACP + NAD <-> (2E)-Tetradecenoyl-[acp] + NADH + 2 H+ | cytosol | 1.3.1.9, 2.3.1.86 | smus:C7J88_05280 | -
rxn25749_c: Trans Dodec-2-Enoyl-[Acp] Reductase | Dodecanoyl-ACP + NAD <-> (2E)-Dodecenoyl-[acp] + NADH + 2 H+ | cytosol | 1.3.1.9, 2.3.1.86 | smus:C7J88_05280 | -
rxn31277_c: 2enoyl-acp reductase (c16:0) | hexadecanoyl-acp + NAD <-> (2E)-Hexadecenoyl-[acp] + NADH + H+ | cytosol | 1.3.1.9, 2.3.1.86 | smus:C7J88_05280 | -
rxn25746_c: Trans Oct-2-Enoyl-[Acp] Reductase | Octanoyl-ACP + NAD <-> (2E)-Octenoyl-[acp] + NADH + H+ | cytosol | 1.3.1.9, 2.3.1.86 | smus:C7J88_05280 | -
rxn31272_c: 2enoyl-acp reductase (c10:0) | Decanoyl-ACP + NAD <-> (2E)-Decenoyl-[acp] + NADH + 2 H+ | cytosol | 1.3.1.9, 2.3.1.86 | smus:C7J88_05280 | -
rxn25745_c: Trans Hex-2-Enoyl-[Acp]-Reductase | Hexanoyl-ACP + NAD <-> (2E)-Hexenoyl-[acp] + NADH + H+ | cytosol | 1.3.1.9, 2.3.1.86 | smus:C7J88_05280 | -
rxn37337_c: Acyl-Coenzyme A Ligase | ATP + CoA + Palmitate -> PPi + AMP + H+ + Palmitoyl-CoA | cytosol | 6.2.1.3 | bgm:CAL15_20670 | -
rxn34727_c: Fatty-Acyl-Acp Hydrolase (N-C8:0) | H2O + Octanoyl-ACP <-> octanoate + ACP + H+ | cytosol | 3.1.2.-, 3.1.2.14 | lje:BUE77_02275 | -
rxn34719_c: Fatty-Acyl-Acp Hydrolase (N-C10:0) | H2O + Decanoyl-ACP <-> Decanoate + H+ + ACP | cytosol | 3.1.2.-, 3.1.2.14 | lje:BUE77_02275 | -
rxn37968_c: 3.1.2.21-RXN | H2O + Dodecanoyl-ACP <-> ddca + H+ + ACP | cytosol | 3.1.2.14, 3.1.2.21 | lje:BUE77_02275 | -
rxn31257_c: (3R)-3-Hydroxypalmitoyl-[acyl-carrier-protein]:NADP+ oxidoreductase | R-3-hydroxypalmitoyl-acyl-carrierprotein- + NADP + 2 H+ <-> 3-oxohexadecanoyl-acp + NADPH | cytosol | 1.1.1.100, 2.3.1.85, 2.3.1.86 | lje:BUE77_03140 | -
rxn38489_c: 3-Oxo-Dodecanoyl-[Acyl-Carrier Protein] Reductase | D-3-Hydroxydodecanoyl-[acp] + NADP <-> 3-oxododecanoyl-acp + NADPH | cytosol | 1.1.1.100, 2.3.1.85, 2.3.1.86 | lje:BUE77_03140 | -
rxn31255_c: (3R)-3-Hydroxydecanoyl-[acyl-carrier-protein]:NADP+ oxidoreductase | (R)-3-Hydroxydecanoyl-[acyl-carrier protein] + NADP <-> 3-oxodecanoyl-acp + NADPH + H+ | cytosol | 1.1.1.100, 2.3.1.85, 2.3.1.86 | lje:BUE77_03140 | -
rxn31254_c: (3R)-3-Hydroxybutanoyl-[acyl-carrier protein]:NADP+ oxidoreductase | (R)-3-Hydroxybutanoyl-[acyl-carrier protein] + NADP <-> Acetoacetyl-ACP + NADPH | cytosol | 1.1.1.100, 2.3.1.85, 2.3.1.86 | lje:BUE77_03140 | -
rxn38492_c: 3-Oxo-Meristoyl-[Acyl-Carrier Protein] Reductase | HMA + NADP <-> 3-oxotetradecanoyl-acp + NADPH | cytosol | 1.1.1.100, 2.3.1.85, 2.3.1.86 | lje:BUE77_03140 | -
rxn31256_c: (3R)-3-Hydroxyoctanoyl-[acyl-carrier-protein]:NADP+ oxidoreductase | (R)-3-Hydroxyoctanoyl-[acyl-carrier protein] + NADP <-> 3-oxooctanoyl-acp + NADPH + H+ | cytosol | 1.1.1.100, 2.3.1.85, 2.3.1.86 | lje:BUE77_03140 | -
rxn38484_c: 3-Hydroxyhexanoyl-[Acyl-Carrier Protein] Reductase | D-3-Hydroxyhexanoyl-[acp] + NADP <-> 3-Oxohexanoyl-[acp] + NADPH | cytosol | 1.1.1.100, 2.3.1.85, 2.3.1.86 | lje:BUE77_03140 | -

Genes: smus:C7J88_05280, bgm:CAL15_20670, lje:BUE77_02275, lje:BUE77_03140